One subsystem of AGORA2 Ochrobactrum anthropi CTS 325, a genome-scale metabolic model of Ochrobactrum anthropi CTS 325, version 2.01: 16 reactions and 19 genes.
Reactions are grouped by the subsystem they have in other AGORA2 strains.

1. ATP:2-deoxy-5-hydroxymethylcytidine-5-diphosphate phosphotransferase
   2-Deoxy-5-hydroxymethylcytidine-5-diphosphate + ATP <=> 2-Deoxy-5-hydroxymethylcytidine-5-triphosphate + ADP  (cytoplasm)
   Genes: WP_010661674.1

2. Cytosine Deaminase, EC 3.5.4.1
   cytosine + Water + proton => Ammonium + uracil  (cytoplasm)
   Genes: IR196_RS01735 or Q7K_RS0108235 or Q7K_RS0105440 or Q7K_RS0115585

3. Cytidine Deaminase, EC 3.5.4.5
   Cytidine + Water + proton => Ammonium + Uridine  (cytoplasm)
   Genes: Q7K_RS0108700

4. Deoxycytidine Deaminase, EC 3.5.4.5
   Deoxycytidine + Water + proton => Deoxyuridine + Ammonium  (cytoplasm)
   Genes: Q7K_RS0108700

5. Dihydropyrimidinase (5, 6-Dihydrouracil), EC 3.5.2.2
   5,6-dihydrouracil + Water => N-carbamoyl-beta-alaninate + proton  (cytoplasm)
   Genes: Q7K_RS0103665 or WP_010658170.1 or Q7K_RS0122220

6. B-Ureidopropionase, EC 3.5.1.6
   N-carbamoyl-beta-alaninate + Water + 2 proton => beta-alanine + Carbon dioxide + Ammonium  (cytoplasm)
   Genes: Q7K_RS0103670

7. dihydrouracil dehydrogenase (NADP) irreversible
   5,6-dihydrouracil + Nicotinamide adenine dinucleotide phosphate => proton + Nicotinamide adenine dinucleotide phosphate - reduced + uracil  (cytoplasm)
   Genes: Q7K_RS0103755

8. DUTP Diphosphatase, EC 3.6.1.-, 3.6.1.23, 3.6.1.9
   dUTP + Water => dUMP + proton + Diphosphate  (cytoplasm)
   Genes: dut or Q7K_RS0120335 or Q7K_RS0110085 or IR196_RS19320

9. 5-Nucleotidase (dUMP), EC 3.1.3.5, 3.1.3.89
   dUMP + Water => Deoxyuridine + hydrogenphosphate  (cytoplasm)
   Genes: Q7K_RS0119885

10. 5-Methylcytosine aminohydrolase, EC 3.5.4.1
   5-Methylcytosine + Water + proton => Ammonium + Thymine  (cytoplasm)
   Genes: Q7K_RS0108235 or IR196_RS01735 or Q7K_RS0105440 or Q7K_RS0115585

11. Dihydrothymin Dehydrogenase (NADP), EC 1.3.1.2
   5,6-dihydrothymine + Nicotinamide adenine dinucleotide phosphate <=> proton + Nicotinamide adenine dinucleotide phosphate - reduced + Thymine  (cytoplasm)
   Genes: Q7K_RS0103755

12. 5, 6-Dihydrothymine:NAD+ Oxidoreductase, EC 1.3.1.1
   proton + Nicotinamide adenine dinucleotide - reduced + Thymine => 5,6-dihydrothymine + Nicotinamide adenine dinucleotide  (cytoplasm)
   Genes: IR196_RS05220

13. Dihydropyrimidinase (Dihydrothymine), EC 3.5.2.2
   5,6-dihydrothymine + Water => 3-Ureidoisobutyrate + proton  (cytoplasm)
   Genes: WP_010658170.1 or Q7K_RS0103665 or Q7K_RS0122220

14. Beta-Ureidopropionase (D-3-Amino-Isobutanoate Forming)
   3-Ureidoisobutyrate + Water + 2 proton => D-3-Amino-isobutanoate + Carbon dioxide + Ammonium  (cytoplasm)
   Genes: Q7K_RS0103670

15. P1,P4-Bis(5-nucleosyl)-tetraphosphate nucleotidohydrolase, EC 3.6.1.17
   Water + P1,P4-Bis(5-uridyl) tetraphosphate; UppppU <=> 2 proton + UMP + UTP  (cytoplasm)
   Genes: Q7K_RS0113120 or Q7K_RS0113680

16. 5, 6-Dihydrouracil:NAD+ Oxidoreductase, EC 1.3.1.1
   5,6-dihydrouracil + Nicotinamide adenine dinucleotide => proton + Nicotinamide adenine dinucleotide - reduced + uracil  (cytoplasm)
   Genes: IR196_RS05220

Genes: WP_010661674.1, Q7K_RS0103670, IR196_RS01735, Q7K_RS0108235, Q7K_RS0105440, Q7K_RS0115585, Q7K_RS0108700, Q7K_RS0103665, WP_010658170.1, Q7K_RS0122220, Q7K_RS0103755, dut, Q7K_RS0120335, Q7K_RS0110085, IR196_RS19320, Q7K_RS0119885, Q7K_RS0113120, Q7K_RS0113680, IR196_RS05220

Subsystem: Pyrimidine catabolism